Organism: Physcomitrium patens
Source: MapMan bin assignment (PLAZA 5.0)

Genes assigned to this bin (1):
- LOC112294121 (uncharacterized LOC112294121)

MapMan bin: DNA damage response > base excision repair (BER) > bifunctional glycosylase-lyase and endonuclease (NTH)
Identifier: 14.5.11
Parent bin: DNA damage response > base excision repair (BER)
